Path2Models BMID000000140479: Tropane, piperidine and pyridine alkaloid biosynthesis
Organism: Pyrobaculum calidifontis (strain JCM 11548 / VA1)
3 reactions and 6 genes.
The model assigns no subsystems; reactions are grouped by the KEGG pathway of their KEGG reaction, so a group may be only a fragment of its pathway. Arrows are two-way because the pipeline did not curate directions.

- 2-oxoglutarate + L-phenylalanine <-> keto-phenylpyruvate + L-glutamate in the intracellular. L-Phenylalanine:2-oxoglutarate aminotransferase (EC 2.6.1.1, 2.6.1.24, 2.6.1.42, 2.6.1.5, 2.6.1.57, 2.6.1.58, 2.6.1.60, 2.6.1.7, 2.6.1.9), encoded by PCAL_RS00475 or PCAL_RS00695 or PCAL_RS08135 or PCAL_RS04855 or PCAL_RS05115 or MetaCyc_GIX2_934_MONOMER.
- pyruvate + L-phenylalanine <-> keto-phenylpyruvate + L-alanine zwitterion in the intracellular. L-phenylalanine:pyruvate aminotransferase (EC 2.6.1.58), encoded by PCAL_RS00475 or PCAL_RS00695 or PCAL_RS04855 or PCAL_RS05115 or PCAL_RS08135.
- H(+) + H2O + L-1-piperideine-6-carboxylate <-> allysine zwitterion in the intracellular. (S)-2-Amino-6-oxohexanoate hydro-lyase (spontaneous) (EC 1.4.1.18), no gene assigned.

Genes: PCAL_RS00475, PCAL_RS00695, PCAL_RS08135, PCAL_RS04855, PCAL_RS05115, MetaCyc_GIX2_934_MONOMER